CTP biosynthesis via de novo pathway in Pontibacillus litoralis JSM 072002

Class: Pyrimidine metabolism. Proteins placed by automatic annotation (unreviewed entries).

Sub-pathway: UDP from UMP (UMPK route)
Step 1 of 1: UMP kinase (EC 2.7.4.22). Genes: pyrH (N784_07055, A0A0A5G5L5)
  UMP + ATP = UDP + ADP [RHEA:24400]

Sub-pathway: CTP from UDP
Step 2 of 2: CTP synthase (glutamine hydrolyzing) (EC 6.3.4.2). Genes: pyrG (N784_04770, A0A0A5G066)
  UTP + L-glutamine + ATP + H2O = CTP + L-glutamate + ADP + phosphate + 2 H(+) [RHEA:26426]
  UTP + NH4(+) + ATP = CTP + ADP + phosphate + 2 H(+) [RHEA:16597]
  L-glutamine + H2O = L-glutamate + NH4(+) [RHEA:15889]
